Pathway: Human T-cell leukemia virus 1 infection - Bos javanicus (banteng)
KEGG pathway bjv05166
Organism: Bos javanicus (banteng) (Eukaryotes > Animals > Mammals > Artiodactyla)
Genes are placed on KEGG's reference pathway by orthology. The organism may not use every step.
Only part of this genome's gene assignments is listed here.
Class: Human Diseases > Infectious disease: viral

Human T-cell leukemia virus type 1 (HTLV-1) is a pathogenic retrovirus that is associated with adult T-cell leukemia/lymphoma (ATL). It is also strongly implicated in non-neoplastic chronic inflammatory diseases such as HTLV-1-associated myelopathy/tropical spastic paraparesis (HAM/TSP). Expression of Tax, a viral regulatory protein is critical to the pathogenesis. Tax is a transcriptional co-factor that interfere several signaling pathways related to anti-apoptosis or cell proliferation. The modulation of the signaling by Tax involve its binding to transcription factors like CREB/ATF, NF-kappa B, and SRF.

Interactions and regulation (reference wiring, genes placed by orthology):
* Key: -> activation, -| inhibition, => induced expression, =| repressed expression, --- binding, -+- dissociation, ..> indirect effect, -/- lost interaction, ... state change.
* MYC => CCND2/133227577 [CCND2]
* ITGAL/ITGB2 --- 133250646 [ICAM1]
* 133250646 [ICAM1] -> KRAS/NRAS
* KRAS/NRAS -> MAP2K1/MAP2K2
* MAP2K1/MAP2K2 -> MAPK1/MAPK3
* 133250646 [ICAM1] --- ITGAL/ITGB2
* CALR -> Calcium cation (indirect effect)
* Calcium cation -> PPP3CB group (PPP3CB, PPP3CA, PPP3CC, PPP3R2, PPP3R1)
* PPP3CB group -> NFATC1 group (NFATC1, NFATC2, NFATC3, NFATC4) (dephosphorylation)
* NFATC1 group => IL2
* IL2RB -> JAK1/JAK3
* JAK1/JAK3 -> STAT5A/STAT5B (phosphorylation)
* STAT5A/STAT5B => IL2
* FDPS -> KRAS/NRAS (indirect effect)
* CDKN2B -| the complex of CDK4 + CCND1/CCND2/133227577 [CCND2]
* the complex of CDK4 + CCND1/CCND2/133227577 [CCND2] phosphorylates RB1
* RB1 -+- E2F1/E2F2
* MAD2L1 -| CDC20
* BUB1B -| JUN
* ANAPC1 group (ANAPC1, ANAPC2, CDC27, ANAPC5, CDC16, ANAPC7, ANAPC10, ANAPC11, CDC26, ANAPC13, ANAPC16) -| PTTG1; CCNB2 (ubiquitination)
* PTTG1 -| ESPL1
* ATR -> CHEK1 (phosphorylation)
* CHEK1 -> TP53 (phosphorylation)
* the complex of CCNA2 group (CCNA2, CCNA1, CCNE1, CCNE2) + CDK2 phosphorylates RB1
* TNF -> TNFRSF1A
* TNFRSF1A -> MAP3K3 (indirect effect)
* MAP3K3 -> the complex of IKBKB + IKBKG + CHUK (phosphorylation)
* the complex of IKBKB + IKBKG + CHUK phosphorylates NFKBIA
* NFKBIA -+- NFKB1/RELA
* NFKB1/RELA => IL2; IL2RA; IL15RA; IL6; CSF2; BCL2L1; XIAP
* IL1R1/IL1R2 -> MAP3K3 (indirect effect)
* PIK3R1 group (PIK3R1, PIK3R3, PIK3R2, PIK3CD, PIK3CA, PIK3CB) -> Phosphatidylinositol-3,4,5-trisphosphate
* Phosphatidylinositol-3,4,5-trisphosphate -> AKT3/AKT2/AKT1
* AKT3/AKT2/AKT1 -> JUN; the complex of IKBKB + IKBKG + CHUK (indirect effect)
* DLG1 -> PTEN
* PTEN -| Phosphatidylinositol-3,4,5-trisphosphate
* MAP2K4 -> MAPK8/MAPK10/MAPK9 (phosphorylation)
* MAPK8/MAPK10/MAPK9 -> JUN (phosphorylation)
* 133261815 [CD3D]/133261814 [CD3G] -> MAP3K3 (indirect effect)
* LTBR -> MAP3K14 (indirect effect)
* MAP3K14 -> CHUK (phosphorylation)
* CHUK -> NFKB2
* NFKB2 => IL2; IL2RA; IL15RA; IL6; CSF2; BCL2L1; XIAP
* CD40 -> MAP3K14 (indirect effect)
* IKBKG -> CHUK
* TGFB2/TGFB3 -> TGFBR2
* TGFBR2 -> SMAD2/SMAD3 (phosphorylation)
* ADCY1 group (ADCY1, ADCY2, ADCY3, ADCY4, ADCY5, ADCY6, ADCY7, ADCY8, ADCY9) -> 3',5'-Cyclic AMP
* 3',5'-Cyclic AMP -> PRKACB/PRKACA
* PRKACB/PRKACA -> CREB1 group (CREB1, CREB3L1, CREB3L4, CREB3L2, CREB3L3, CREB3, ATF4, CREB5, ATF6B) (phosphorylation)
* CREB1 group => CCND1
* ELK4 group (ELK4, ELK1, ETS1, ETS2) => FOS
* TCF3 => POLB; BAX
* MYC => TERT

Genes:
* FDPS (133245106): farnesyl diphosphate synthase [K00787; EC 2.5.1.1, 2.5.1.10]
* PIK3CD (133227815): phosphatidylinositol-4,5-bisphosphate 3-kinase catalytic subunit alpha/beta/delta [K00922; EC 2.7.1.153]
* PIK3CA (133246704): phosphatidylinositol-4,5-bisphosphate 3-kinase catalytic subunit alpha/beta/delta [K00922; EC 2.7.1.153]
* PIK3CB (133249688): phosphatidylinositol-4,5-bisphosphate 3-kinase catalytic subunit alpha/beta/delta [K00922; EC 2.7.1.153]
* PTEN (133239127): phosphatidylinositol-3,4,5-trisphosphate 3-phosphatase and dual-specificity protein phosphatase PTEN [K01110; EC 3.1.3.16, 3.1.3.48, 3.1.3.67]
* CDK4 (133247652): cyclin-dependent kinase 4 [K02089; EC 2.7.11.22]
* BAX (133230911): apoptosis regulator BAX [K02159]
* BUB3 (133239518): cell cycle arrest protein BUB3 [K02180]
* CDK2 (133247727): cyclin-dependent kinase 2 [K02206; EC 2.7.11.22]
* CHEK1 (133241173): serine/threonine-protein kinase CHEK1 [K02216; EC 2.7.11.1]
* POLB (133240052): DNA polymerase beta [K02330; EC 2.7.7.7, 4.2.99.-]
* ESPL1 (133247304): separase [K02365; EC 3.4.22.49]
* MAD2L1 (133249216): mitotic spindle assembly checkpoint protein MAD2 [K02537]
* NFKB1 (133249306): nuclear factor NF-kappa-B p105 subunit [K02580]
* PIK3R1 (133233505): phosphoinositide-3-kinase regulatory subunit alpha/beta/delta [K02649]
* PIK3R3 (133244661): phosphoinositide-3-kinase regulatory subunit alpha/beta/delta [K02649]
* PIK3R2 (133250392): phosphoinositide-3-kinase regulatory subunit alpha/beta/delta [K02649]
* ETS1 (133241205): C-ets-1 [K02678]
* TBPL1 (133254046): transcription initiation factor TFIID TATA-box-binding protein [K03120]
* TBP (133254336): transcription initiation factor TFIID TATA-box-binding protein [K03120]
* TBPL2 (133255239): transcription initiation factor TFIID TATA-box-binding protein [K03120]
* 133256533: transcription initiation factor TFIID TATA-box-binding protein [K03120]
* TNF (133236889): tumor necrosis factor superfamily, member 2 [K03156]
* TNFRSF1A (133248262): tumor necrosis factor receptor superfamily member 1A [K03158]
* LTBR (133248263): lymphotoxin beta receptor TNFR superfamily member 3 [K03159]
* CD40 (133259829): tumor necrosis factor receptor superfamily member 5 [K03160]
* ANAPC1 (133256644): anaphase-promoting complex subunit 1 [K03348]
* ANAPC2 (133257807): anaphase-promoting complex subunit 2 [K03349]
* CDC27 (133232601): anaphase-promoting complex subunit 3 [K03350]
* ANAPC5 (133228404): anaphase-promoting complex subunit 5 [K03352]
* CDC16 (133258666): anaphase-promoting complex subunit 6 [K03353]
* ANAPC7 (133228406): anaphase-promoting complex subunit 7 [K03354]
* ANAPC10 (133228555): anaphase-promoting complex subunit 10 [K03357]
* ANAPC11 (133232743): anaphase-promoting complex subunit 11 [K03358]
* CDC26 (133253182): anaphase-promoting complex subunit 12 [K03359]
* CDC20 (133244702): cell division cycle 20, cofactor of APC complex [K03363]
* PRKACB (133244383): protein kinase A [K04345; EC 2.7.11.11]
* PRKACA (133250541): protein kinase A [K04345; EC 2.7.11.11]
* PPP3CB (133240473): serine/threonine-protein phosphatase 2B catalytic subunit [K04348; EC 3.1.3.16]
* PPP3CA (133249319): serine/threonine-protein phosphatase 2B catalytic subunit [K04348; EC 3.1.3.16]
* PPP3CC (133253335): serine/threonine-protein phosphatase 2B catalytic subunit [K04348; EC 3.1.3.16]
* MAP2K1 (133255661): mitogen-activated protein kinase kinase 1 [K04368; EC 2.7.12.2]
* MAP2K2 (133250870): mitogen-activated protein kinase kinase 2 [K04369; EC 2.7.12.2]
* MAPK1 (133229177): mitogen-activated protein kinase 1/3 [K04371; EC 2.7.11.24]
* MAPK3 (133238450): mitogen-activated protein kinase 1/3 [K04371; EC 2.7.11.24]
* ATF4 (133248413): cyclic AMP-dependent transcription factor ATF-4 [K04374]
* ELK1 (133243260): ETS domain-containing protein Elk-1 [K04375]
* ELK4 (133227489): ETS domain-containing protein Elk-4 [K04376]
* MYC (133260342): Myc proto-oncogene protein [K04377]
* FOS (133254987): proto-oncogene protein c-fos [K04379]
* IL1R1 (133256751): interleukin 1 receptor type I [K04386]
* IL1R2 (133256747): interleukin 1 receptor type II [K04387]
* TGFBR2 (133234995): TGF-beta receptor type-2 [K04388; EC 2.7.11.30]
* MAP3K3 (133232627): mitogen-activated protein kinase kinase kinase 3 [K04421; EC 2.7.11.25]
* MAP2K4 (133232110): mitogen-activated protein kinase kinase 4 [K04430; EC 2.7.12.2]
* MAPK8 (133240572): mitogen-activated protein kinase 8/9/10 (c-Jun N-terminal kinase) [K04440; EC 2.7.11.24]
* MAPK10 (133249809): mitogen-activated protein kinase 8/9/10 (c-Jun N-terminal kinase) [K04440; EC 2.7.11.24]
* MAPK9 (133250268): mitogen-activated protein kinase 8/9/10 (c-Jun N-terminal kinase) [K04440; EC 2.7.11.24]
* NFATC1 (133237428): nuclear factor of activated T-cells, cytoplasmic 1 [K04446]
* JUN (133244514): transcription factor AP-1 [K04448]
* TP53 (133231389): tumor protein p53 [K04451]
* AKT3 (133227689): RAC serine/threonine-protein kinase [K04456; EC 2.7.11.1]
* AKT2 (133230605): RAC serine/threonine-protein kinase [K04456; EC 2.7.11.1]
* AKT1 (133234666): RAC serine/threonine-protein kinase [K04456; EC 2.7.11.1]
* MAP3K14 (133232574): mitogen-activated protein kinase kinase kinase 14 [K04466; EC 2.7.11.25]
* CHUK (133239280): inhibitor of nuclear factor kappa-B kinase subunit alpha [K04467; EC 2.7.11.10]
* NFKB2 (133239330): nuclear factor of kappa light polypeptide gene enhancer in B-cells 2 [K04469]
* CREBBP (133238183): E1A/CREB-binding protein [K04498; EC 2.3.1.48]
* EP300 (133248436): E1A/CREB-binding protein [K04498; EC 2.3.1.48]
* SMAD2 (133237722): mothers against decapentaplegic homolog 2 [K04500]
* SMAD4 (133237750): mothers against decapentaplegic homolog 4 [K04501]
* CCND1 (133241580): G1/S-specific cyclin-D1 [K04503]
* BCL2L1 (133259562): Bcl-2-like 1 (apoptosis regulator Bcl-X) [K04570]
* CDKN2B (133252495): cyclin-dependent kinase inhibitor 2B [K04685]
* XIAP (133243061): E3 ubiquitin-protein ligase XIAP [K04725; EC 2.3.2.27]
* NFKBIA (133233948): NF-kappa-B inhibitor alpha [K04734]
* RELA (133241457): transcription factor p65 [K04735]
* IL2RA (133258985): interleukin 2 receptor alpha [K05068]
* IL2RB (133247928): interleukin 2 receptor beta [K05069]
* IL15RA (133258984): interleukin 15 receptor alpha [K05074]
* IL6 (133245937): interleukin 6 [K05405]
* CSF2 (133251986): granulocyte-macrophage colony-stimulating factor [K05427]
* IL2 (133228652): interleukin 2 [K05429]
* ITGAL (133238491): integrin alpha L [K05718]
* VDAC1 (133251267): voltage-dependent anion channel protein 1 [K05862]
* SLC25A31 (133228630): solute carrier family 25 (mitochondrial adenine nucleotide translocator), member 4/5/6/31 [K05863]
* SLC25A4 (133239883): solute carrier family 25 (mitochondrial adenine nucleotide translocator), member 4/5/6/31 [K05863]
* SLC25A6 (133242189): solute carrier family 25 (mitochondrial adenine nucleotide translocator), member 4/5/6/31 [K05863]
* SLC25A5 (133242390): solute carrier family 25 (mitochondrial adenine nucleotide translocator), member 4/5/6/31 [K05863]
* CREB1 (133227791): cyclic AMP-responsive element-binding protein 1 [K05870]
* KAT2A (133232443): histone acetyltransferase [K06062; EC 2.3.1.48]
* KAT2B (133252663): histone acetyltransferase [K06062; EC 2.3.1.48]
* PPP3R2 (133253092): serine/threonine-protein phosphatase 2B regulatory subunit [K06268]
* PPP3R1 (133257231): serine/threonine-protein phosphatase 2B regulatory subunit [K06268]
* 133261815: T-cell surface glycoprotein CD3 delta chain [K06450]
* 133261814: T-cell surface glycoprotein CD3 gamma chain [K06452]
* CD4 (133248231): T-cell surface glycoprotein CD4 [K06454]
* ITGB2 (133251210): integrin beta 2 [K06464]
* 133250646: intercellular adhesion molecule 1 [K06490]
* RB1 (133258224): retinoblastoma-associated protein [K06618]
* CCNE1 (133230410): G1/S-specific cyclin-E1 [K06626]
* CCNE2 (133260706): G1/S-specific cyclin-E1 [K06626]
* CCNA2 (133249204): cyclin-A [K06627]
* CCNA1 (133258313): cyclin-A [K06627]
* PTTG1 (133251594): securin [K06635]
* BUB1B (133256053): mitotic checkpoint serine/threonine-protein kinase BUB1 beta [K06637; EC 2.7.11.1]
* ATR (133249340): serine/threonine-protein kinase ATR [K06640; EC 2.7.11.1]
* IKBKB (133240049): inhibitor of nuclear factor kappa-B kinase subunit beta [K07209; EC 2.7.11.10]
* IKBKG (133242832): inhibitor of nuclear factor kappa-B kinase subunit gamma [K07210]
* SLC2A1 (133244720): MFS transporter, SP family, solute carrier family 2 (facilitated glucose transporter), member 1 [K07299]
* KRAS (133248006): GTPase KRas [K07827]
* NRAS (133243503): GTPase NRas [K07828]
* ADCY1 (133246280): adenylate cyclase 1 [K08041; EC 4.6.1.1]
* ADCY2 (133233764): adenylate cyclase 2 [K08042; EC 4.6.1.1]
* ADCY3 (133257352): adenylate cyclase 3 [K08043; EC 4.6.1.1]
* ADCY4 (133255752): adenylate cyclase 4 [K08044; EC 4.6.1.1]
* ADCY5 (133241582): adenylate cyclase 5 [K08045; EC 4.6.1.1]
* ADCY6 (133247454): adenylate cyclase 6 [K08046; EC 4.6.1.1]
* ADCY7 (133230152): adenylate cyclase 7 [K08047; EC 4.6.1.1]
* ADCY8 (133260332): adenylate cyclase 8 [K08048; EC 4.6.1.1]
* ADCY9 (133238190): adenylate cyclase 9 [K08049; EC 4.6.1.1]
* CALR (133250573): calreticulin [K08057]
* NFYB (133247827): nuclear transcription Y subunit beta [K08065]
* TRRAP (133238732): transformation/transcription domain-associated protein [K08874]
* CREB5 (133246201): cyclic AMP-responsive element-binding protein 5 [K09047]
* CREB3L1 (133227026): cyclic AMP-responsive element-binding protein 3 [K09048]
* CREB3L4 (133240447): cyclic AMP-responsive element-binding protein 3 [K09048]
* CREB3L2 (133246471): cyclic AMP-responsive element-binding protein 3 [K09048]
* CREB3L3 (133250867): cyclic AMP-responsive element-binding protein 3 [K09048]
* CREB3 (133253303): cyclic AMP-responsive element-binding protein 3 [K09048]
* ATF6B (133236476): cyclic AMP-dependent transcription factor ATF-6 beta [K09049]
* TCF3 (133251230): transcription factor E2-alpha [K09063]
* E2F2 (133233586): transcription factor E2F2 [K09389]
* 133227577: G1/S-specific cyclin-D2 [K10151]
* CCND2 (133248290): G1/S-specific cyclin-D2 [K10151]
* TERT (133233798): telomerase reverse transcriptase [K11126; EC 2.7.7.49]
* JAK1 (133244473): Janus kinase 1 [K11217; EC 2.7.10.2]
* JAK3 (133250407): Janus kinase 3 [K11218; EC 2.7.10.2]
* STAT5A (133232444): signal transducer and activator of transcription 5A [K11223]
* STAT5B (133232445): signal transducer and activator of transcription 5B [K11224]
* KAT5 (133241458): histone acetyltransferase HTATIP [K11304; EC 2.3.1.48]
* DLG1 (133244554): disks large protein 1 [K12076]
* ANAPC13 (133249956): anaphase-promoting complex subunit 13 [K12456]
* TGFB2 (133227587): transforming growth factor beta-2 [K13376]
* TGFB3 (133254999): transforming growth factor beta-3 [K13377]
* XPO1 (133257187): exportin-1 [K14290]
* VDAC2 (133240651): voltage-dependent anion channel protein 2 [K15040]
* 133247860: voltage-dependent anion channel protein 2 [K15040]
* VDAC3 (133240053): voltage-dependent anion channel protein 3 [K15041]
* VAC14 (133229933): vacuole morphology and inheritance protein 14 [K15305]
* ZFP36 (133230581): tristetraprolin [K15308]
* CRTC2 (133240419): CREB-regulated transcription coactivator 2 [K16333]
* CRTC3 (133234218): CREB-regulated transcription coactivator 3 [K16334]
* NFATC2 (133259904): nuclear factor of activated T-cells, cytoplasmic 2 isoform X1 [K17332]
* NFATC3 (133230336): nuclear factor of activated T-cells, cytoplasmic 3 [K17333]
* NFATC4 (133255753): nuclear factor of activated T-cells, cytoplasmic 4 [K17334]
* E2F1 (133259620): transcription factor E2F1 [K17454]
* CCNB2 (133256227): G2/mitotic-specific cyclin-B2 [K21770]
* ETS2 (133252236): C-ets-2 [K21932]
* SMAD3 (133255670): mothers against decapentaplegic homolog 3 [K23605]
* ANAPC16 (133240643): anaphase-promoting complex subunit 16 [K25229]
